Exopolysaccharide biosynthesis - Pseudanabaena galeata
KEGG pathway pgx00543
Organism: Pseudanabaena galeata (Prokaryotes > Bacteria > Cyanobacteriota > Pseudanabaena)
Projected from a reference pathway through KEGG orthologs, so not all of it need apply to this organism.
Only part of this genome's gene assignments is listed here.
Class: Metabolism > Glycan biosynthesis and metabolism

Extracellular polysaccharides or exopolysaccharides (EPS) are diverse macromolecules synthesized by microorganisms and secreted into the surrounding environment. Major parts of biofilms for bacterial communities are formed by exopolysaccharides, such as colonic acid, alginate, Psl polysaccharide, poly-N-acetyl-glucosamine and vibrio polysaccharide. Other examples of EPSs include amylovoran and stewartan in plant-pathogenic bacteria, as well as industrially used xanthan.

Genes:
  cysE (OA858_05270): serine O-acetyltransferase [K00640; EC 2.3.1.30]
  cysE (OA858_13725): serine O-acetyltransferase [K00640; EC 2.3.1.30]
